One subsystem of Zymoseptoria_brevis_gca_000966595.ASM96659v1-M-810.5470989024957 (icakin/zt-temperature-prothioconazole), a genome-scale metabolic model of Zymoseptoria brevis: 3 reactions and 2 genes.
The model file names no subsystems; reactions are grouped by the subsystem or pathway that their identifiers have in BiGG, VMH, KEGG or MetaCyc, so a group may be only a fragment of its pathway.

reaction | equation | compartment | EC | gene rule | PMID
L-Isoleucine:2-oxoglutarate aminotransferase (2.6.1.42) | (S)-3-methyl-2-oxopentanoate + L-glutamate -> 2-oxoglutarate + L-isoleucine zwitterion | mitochondrion | 2.6.1.42 | KJX92973 or KJX93780 | -
L-Leucine:2-oxoglutarate aminotransferase (2.6.1.6|2.6.1.42|2.6.1.67) | 4-methyl-2-oxopentanoate + L-glutamate <-> 2-oxoglutarate + L-leucine zwitterion | mitochondrion | 2.6.1.6, 2.6.1.42, 2.6.1.67 | KJX92973 or KJX93780 | -
L-Valine:2-oxoglutarate aminotransferase (2.6.1.6|2.6.1.42) | 3-methyl-2-oxobutanoate + L-glutamate -> 2-oxoglutarate + L-valine zwitterion | mitochondrion | 2.6.1.6, 2.6.1.42 | KJX92973 or KJX93780 | -

Subsystem: Valine, leucine and isoleucine degradation